Pathway: Non-homologous end-joining - Ciona intestinalis (yellow sea squirt)
KEGG pathway cin03450
Organism: Ciona intestinalis (yellow sea squirt) (Eukaryotes > Animals > other Chordates > Tunicates)
Genes are placed on KEGG's reference pathway by orthology. The organism may not use every step.
Class: Genetic Information Processing > Replication and repair

[Genes]
- 100186607: DNA-directed DNA/RNA polymerase mu-like isoform X2 [K03513; EC 2.7.7.7]
- 100181411: flap endonuclease-1 [K04799; EC 3.1.-.-]
- 100185020: DNA-dependent protein kinase catalytic subunit isoform X1 [K06642; EC 2.7.11.1]
- 108951125: DNA-dependent protein kinase catalytic subunit-like [K06642; EC 2.7.11.1]
- 100176197: DNA ligase 4 isoform X1 [K10777; EC 6.5.1.1]
- 100185652: double-strand break repair protein MRE11 [K10865]
- 100182051: DNA repair protein RAD50 [K10866; EC 3.6.-.-]
- 100177452: ATP-dependent DNA helicase 2 subunit 1 [K10884]
- zf(c2h2)-102 (100169921): ATP-dependent DNA helicase 2 subunit 2 [K10885]
- 101242866: DNA-repair protein XRCC4 [K10886]
- 100185732: DNA cross-link repair 1C protein [K10887; EC 3.1.-.-]
